One subsystem of EMBL GEMs Arthrobacter woluwensis DSM 10495, a genome-scale metabolic model of Arthrobacter woluwensis DSM 10495: 4 reactions and 1 gene.
The model file names no subsystems; reactions are grouped by the subsystem or pathway that their identifiers have in BiGG, VMH, KEGG or MetaCyc, so a group may be only a fragment of its pathway.

1. 3  nucleotidase  3  AMP, EC 3.1.3.6
   H2O + 3'-AMP => Adenosine + Phosphate  (cytosol)
   Genes: WP_066211581.1

2. 3  nucleotidase  3  UMP, EC 3.1.3.6
   H2O + 3'-UMP => Phosphate + Uridine  (cytosol)
   Genes: WP_066211581.1

3. 3  nucleotidase  3  cMP, EC 3.1.3.6
   H2O + 3'-cmp => Cytidine + Phosphate  (cytosol)
   Genes: WP_066211581.1

4. 3  nucleotidase  guanosine 3  phosphate, EC 3.1.3.6
   H2O + 3'-GMP => Guanosine + Phosphate  (cytosol)
   Genes: WP_066211581.1

Subsystem: Nucleotides and nucleic acids